Protein biosynthesis > ribosome biogenesis > rRNA biosynthesis > ITS2 rRNA removal > pre-rRNA cleavage factor (LAS1)
Oryza sativa ssp. indica, MapMan bin assignment (PLAZA 5.0)

Identifier: 17.1.1.9.1
Parent bin: Protein biosynthesis > ribosome biogenesis > rRNA biosynthesis > ITS2 rRNA removal

Genes assigned to this bin (1):
- OsR498G1221061300.01
